MapMan bin: Carbohydrate metabolism > nucleotide sugar biosynthesis > GDP-L-fucose biosynthesis > de novo biosynthesis > GDP-L-fucose synthase
Species: Chenopodium quinoa
Database: MapMan bin assignment (MapMan store resource 546)
Identifier: 3.13.2.1.2
Parent bin: Carbohydrate metabolism > nucleotide sugar biosynthesis > GDP-L-fucose biosynthesis > de novo biosynthesis

Genes assigned to this bin (2):
- aur62028366-ra
- aur62025384-ra
